Teichoic acid biosynthesis - Rhizobium grahamii
KEGG pathway rgr00552
Organism: Rhizobium grahamii (Prokaryotes > Bacteria > Alphaproteobacteria > Rhizobium)
Projected from a reference pathway through KEGG orthologs, so not all of it need apply to this organism.
Class: Metabolism > Glycan biosynthesis and metabolism

Teichoic acids (TAs) are a class of cell surface glycopolymers found in the cell wall of Gram-positive bacteria. They are anionic polymers consisting of glycerol phosphate (GroP) or ribitol phosphate (RboP) repeat units linked by phosphodiester bonds. There are two types of teichoic acids: wall teichoic acid (WTA), which is attached to peptidoglycan by a disaccharide linkage unit, and lipoteichoic acid (LTA), which is attached to the plasma membrane by the Glc-DAG anchor. The repat units of both WTA and LTA may further be modified by glycosyl residues and/or D-alanine esters, generating structural variations.

Reactions:
- di-trans,poly-cis-Undecaprenyl diphosphate => di-trans,poly-cis-Undecaprenyl phosphate. di-trans,poly-cis-Undecaprenyl diphosphate + H2O <=> di-trans,poly-cis-Undecaprenyl phosphate + Orthophosphate (R05627, EC 3.6.1.27). Catalysed by undecaprenyl-diphosphatase: FZ934_18035.
- CDP-glycerol + 4-O-[(2R)-1-Glycerophospho]-N-acetyl-beta-D-mannosaminyl-(1->4)-N-acetyl-alpha-D-glucosaminyl-diphospho-ditrans,octacis-undecaprenol => PolyGroP-WTA. n CDP-glycerol + 4-O-[(2R)-1-Glycerophospho]-N-acetyl-beta-D-mannosaminyl-(1->4)-N-acetyl-alpha-D-glucosaminyl-diphospho-ditrans,octacis-undecaprenol <=> n CMP + PolyGroP-WTA (R12861, EC 2.7.8.12). Catalysed by CDP-glycerol glycerophosphotransferase: FZ934_08215.
- UDP-N-acetyl-alpha-D-glucosamine => UDP-2-acetamido-4-dehydro-2,6-dideoxyglucose. UDP-N-acetyl-alpha-D-glucosamine <=> UDP-2-acetamido-4-dehydro-2,6-dideoxyglucose + H2O (R10266, EC 4.2.1.135). Catalysed by UDP-N-acetylglucosamine 4,6-dehydratase: FZ934_21185.
